Organism: Malus domestica
Source: MapMan bin assignment (PLAZA 5.0)

Genes assigned to this bin (3):
- MD02G1179800
- MD15G1075300
- MD15G1290400

MapMan bin: Chromatin organisation > post-translational histone modification > histone deacetylation > HD1 histone deacetylase family > class-I histone deacetylase activities > HDA9-PWR deacetylation complex > component HOS15
Identifier: 12.3.2.1.1.1.3
Parent bin: Chromatin organisation > post-translational histone modification > histone deacetylation > HD1 histone deacetylase family > class-I histone deacetylase activities > HDA9-PWR deacetylation complex
